# Streptomycin biosynthesis - Aequoribacter fuscus
KEGG pathway afus00521
Organism: Aequoribacter fuscus (Prokaryotes > Bacteria > other Gammaproteobacteria > Aequoribacter)
Genes are placed on KEGG's reference pathway by orthology. The organism may not use every step.
Class: Metabolism > Biosynthesis of other secondary metabolites

Streptomycin is an aminocyclitol-aminoglycoside antibiotic produced by Streptomyces griseus. Streptomycin consists of aminocyclitol (streptidine), 6-deoxyhexose (streptose), and N-methyl-L-glucosamine moieties, which are formed by independent biosynthetic pathways. All of the moieties are derived from D-glucose. The streptidine moiety is synthesized via myo-inositol, which is then oxidized at C-1 and transaminated to give scyllo-inosamine. After phosphorylation, the compound is transamidinated by arginine. The same procedure is repeated at the C-3 position. The streptose moiety is made from D-glucose via a dTDP-glucose pathway. The exact biosynthetic route for the N-methyl-L-glucosamine moiety is unknown, though the biosynthetic gene cluster have been proposed.

dTDP-L-Rha biosynthesis, Glc-1P => dTDP-L-Rha (module M00793, complete in this genome)
Step 1: D-Glucose 1-phosphate => dTDP-glucose. dTTP + D-Glucose 1-phosphate <=> Diphosphate + dTDP-glucose (R02328, EC 2.7.7.24). Catalysed by glucose-1-phosphate thymidylyltransferase: rfbA (EYZ66_11450).
Step 2: dTDP-glucose => dTDP-4-oxo-6-deoxy-D-glucose. dTDP-glucose <=> dTDP-4-oxo-6-deoxy-D-glucose + H2O (R06513, EC 4.2.1.46). Catalysed by dTDP-glucose 4,6-dehydratase: rfbB (EYZ66_11455).
Step 3: dTDP-4-oxo-6-deoxy-D-glucose <=> dTDP-4-dehydro-beta-L-rhamnose (R06514, EC 5.1.3.13). Catalysed by dTDP-4-dehydrorhamnose 3,5-epimerase: rfbC (EYZ66_11445).
Step 4: dTDP-4-dehydro-beta-L-rhamnose => dTDP-L-rhamnose. dTDP-L-rhamnose + NADP+ <=> dTDP-4-dehydro-beta-L-rhamnose + NADPH + H+ (R02777, EC 1.1.1.133). Catalysed by dTDP-4-dehydrorhamnose reductase: EYZ66_02035, rfbD (EYZ66_11440).

Further reactions
  D-Glucose 1-phosphate <=> D-Glucose 6-phosphate (R08639, EC 5.4.2.2). Catalysed by phosphoglucomutase: EYZ66_13940; phosphomannomutase / phosphoglucomutase: EYZ66_13600.
  1D-myo-Inositol 3-phosphate => myo-Inositol. 1D-myo-Inositol 3-phosphate + H2O <=> myo-Inositol + Orthophosphate (R01187, EC 3.1.3.25). Catalysed by myo-inositol-1(or 4)-monophosphatase: EYZ66_08140.
  D-Glucose => D-Glucose 6-phosphate. ATP + D-Glucose <=> ADP + D-Glucose 6-phosphate (R00299, EC 2.7.1.2). Catalysed by glucokinase: glk (EYZ66_09070).

Modules complete in this genome
  dTDP-L-Rha biosynthesis, Glc-1P => dTDP-L-Rha (M00793)
